Organism: Veillonella seminalis ACS-216-V-Col6b. Proteins placed by automatic annotation (unreviewed entries).

Sub-pathway: D-glyceraldehyde 3-phosphate and glycerone phosphate from D-glucose
Step 2 of 4: glucose-6-phosphate isomerase (EC 5.3.1.9). Genes: pgi (HMPREF9282_00058, K9DPG9)
  alpha-D-glucose 6-phosphate = beta-D-fructose 6-phosphate [RHEA:11816]
Step 3 of 4: 6-phosphofructokinase (EC 2.7.1.11). Genes: pfkA (HMPREF9282_01641, K9D3U7)
  beta-D-fructose 6-phosphate + ATP = beta-D-fructose 1,6-bisphosphate + ADP + H(+) [RHEA:16109]

Sub-pathway: D-glyceraldehyde 3-phosphate from glycerone phosphate
Step 1 of 1: triose-phosphate isomerase (EC 5.3.1.1). Genes: tpiA (HMPREF9282_00015, K9DK97)
  D-glyceraldehyde 3-phosphate = dihydroxyacetone phosphate [RHEA:18585]

Sub-pathway: pyruvate from D-glyceraldehyde 3-phosphate
Step 2 of 5: phosphoglycerate kinase (EC 2.7.2.3). Genes: pgk (HMPREF9282_00016, K9D4I9)
  (2R)-3-phosphoglycerate + ATP = (2R)-3-phospho-glyceroyl phosphate + ADP [RHEA:14801]
Step 3 of 5: phosphoglycerate mutase (2,3-diphosphoglycerate-dependent) (EC 5.4.2.11); phosphoglycerate mutase (2,3-diphosphoglycerate-independent) (EC 5.4.2.12). Genes: gpmI (HMPREF9282_00014, K9D7K7)
  (2R)-2-phosphoglycerate = (2R)-3-phosphoglycerate [RHEA:15901]
Step 4 of 5: phosphopyruvate hydratase (EC 4.2.1.11). Genes: eno (HMPREF9282_00013, K9DPB5)
  (2R)-2-phosphoglycerate = phosphoenolpyruvate + H2O [RHEA:10164]
Step 5 of 5: pyruvate kinase (EC 2.7.1.40). Genes: HMPREF9282_00908 (K9D7A7)
  pyruvate + ATP = phosphoenolpyruvate + ADP + H(+) [RHEA:18157]

Pathway: glycolysis (carbohydrate degradation) in Veillonella seminalis ACS-216-V-Col6b.
